Organism: Eragrostis curvula

Inferred computationally, by protein orthology, from the curated rice pathway; names of forms and residue numbers follow that pathway's proteins.

Steps, following the curated links (steps without a link are placed after those that make their inputs):

1. ornithine carbamoyltransferase
Reaction: L-Cit + Pi -> L-Orn + CAP
Compartment: cytosol
Catalysed by: EJB05_19662, ornithine carbamoyltransferase activity (EC 2.1.3.3)
Where:
  L-Cit = L-citrulline zwitterion
  L-Orn = L-ornithinium(1+)
  CAP = carbamoyl phosphate(2-)
Follows, from another pathway: Synthesis of L-Ornithine catalyzed by acetyltransferase; Synthesis of L-Ornithine catalyzed by deacetylase; arginase
Followed by: step 2
Leads on, in another pathway, to: ornithine aminotransferase (L-glutamate-5-semialdehyde to L-ornithine)

2. ornithine aminotransferase
Reaction: L-Orn + 2OG -> L-Glu5S + L-Glu
Compartment: cytosol
Catalysed by: Homologues of aminotransferase (LOC_OS03G44150), L-ornithine transaminase activity (EC 2.6.1.13)
Where:
  2OG = 2-oxoglutarate(2-)
  L-Glu5S = L-glutamic 5-semialdehyde zwitterion
  L-Glu = L-glutamate(1-)
  Homologues of aminotransferase (LOC_OS03G44150) = any of EJB05_05440, EJB05_05462
Follows, from another pathway: arginase; glutamate-5-semialdehyde dehydrogenase
Followed by: step 1
Leads on, in another pathway, to: ornithine carbamoyltransferase (L-ornithine to L-citrulline)

3. pyrroline-5-carboxylate reductase
Reaction: 1PYR-5COOH + NAD(P)H + H+ -> L-Pro + NAD(P)+
Compartment: cytosol
Catalysed by: EJB05_18819, pyrroline-5-carboxylate reductase activity (EC 1.5.1.2)
Where:
  1PYR-5COOH = (S)-1-pyrroline-5-carboxylate
  NAD(P)H = any of NADH, NADPH
  L-Pro = L-proline zwitterion
  NAD(P)+ = any of NAD+, NADP+

Members (4): EJB05_05440, EJB05_05462, EJB05_18819, EJB05_19662

These steps make up the pathway: Proline biosynthesis V (from arginine)
Plant Reactome R-ECU-1119318; GO: L-proline biosynthetic process (GO:0055129)

Part of: Amino acid biosynthesis